Pathway: Fatty acid degradation - Epargyreus clarus
KEGG pathway eclr00071
Organism: Epargyreus clarus (Eukaryotes > Animals > Insects > Lepidoptera)
The steps and any description are KEGG's general ones. This genome's genes are matched to them by orthology.
Only part of this genome's gene assignments is listed here.
Class: Metabolism > Lipid metabolism

beta-Oxidation (module M00087, complete in this genome)
1. Palmitoyl-CoA => trans-Hexadec-2-enoyl-CoA. Palmitoyl-CoA + FAD <=> trans-Hexadec-2-enoyl-CoA + FADH2 (R01279, EC 1.3.3.6, 1.3.8.7, 1.3.8.9). Catalysed by acyl-CoA oxidase: 140755455; acyl-CoA dehydrogenase: Mcad (140743554); very long chain acyl-CoA dehydrogenase: Acadvl (140756518).
2. trans-Hexadec-2-enoyl-CoA <=> (S)-3-Hydroxyhexadecanoyl-CoA. (S)-3-Hydroxyhexadecanoyl-CoA <=> trans-Hexadec-2-enoyl-CoA + H2O (R04738, EC 4.2.1.17). Catalysed by enoyl-CoA hydratase: Echs1 (140744518); enoyl-CoA hydratase / long-chain 3-hydroxyacyl-CoA dehydrogenase: Mtpalpha (140747967).
3. (S)-3-Hydroxyhexadecanoyl-CoA <=> 3-Oxopalmitoyl-CoA. (S)-3-Hydroxyhexadecanoyl-CoA + NAD+ <=> 3-Oxopalmitoyl-CoA + NADH + H+ (R04737, EC 1.1.1.211, 1.1.1.35). Catalysed by 3-hydroxyacyl-CoA dehydrogenase: 3HCD (140753793); enoyl-CoA hydratase / long-chain 3-hydroxyacyl-CoA dehydrogenase: Mtpalpha.
4. 3-Oxopalmitoyl-CoA <=> Tetradecanoyl-CoA + Acetyl-CoA. Tetradecanoyl-CoA + Acetyl-CoA <=> CoA + 3-Oxopalmitoyl-CoA (R03991, EC 2.3.1.16). Catalysed by acetyl-CoA acyltransferase 2: yip2 (140752283); acetyl-CoA acyltransferase: Mtpbeta (140756588).
5. Tetradecanoyl-CoA => trans-Tetradec-2-enoyl-CoA. Tetradecanoyl-CoA + FAD <=> trans-Tetradec-2-enoyl-CoA + FADH2 (R03990, EC 1.3.3.6, 1.3.8.7, 1.3.8.9). Catalysed by acyl-CoA oxidase: 140755455; acyl-CoA dehydrogenase: Mcad; very long chain acyl-CoA dehydrogenase: Acadvl.
6. trans-Tetradec-2-enoyl-CoA <=> (S)-3-Hydroxytetradecanoyl-CoA. (S)-3-Hydroxytetradecanoyl-CoA <=> trans-Tetradec-2-enoyl-CoA + H2O (R04740, EC 4.2.1.17). Catalysed by enoyl-CoA hydratase: Echs1; enoyl-CoA hydratase / long-chain 3-hydroxyacyl-CoA dehydrogenase: Mtpalpha.
7. (S)-3-Hydroxytetradecanoyl-CoA <=> 3-Oxotetradecanoyl-CoA. (S)-3-Hydroxytetradecanoyl-CoA + NAD+ <=> 3-Oxotetradecanoyl-CoA + NADH (R04739, EC 1.1.1.211, 1.1.1.35). Catalysed by 3-hydroxyacyl-CoA dehydrogenase: 3HCD; enoyl-CoA hydratase / long-chain 3-hydroxyacyl-CoA dehydrogenase: Mtpalpha.
8. 3-Oxotetradecanoyl-CoA <=> Lauroyl-CoA + Acetyl-CoA. Lauroyl-CoA + Acetyl-CoA <=> CoA + 3-Oxotetradecanoyl-CoA (R03858, EC 2.3.1.16). Catalysed by acetyl-CoA acyltransferase 2: yip2; acetyl-CoA acyltransferase: Mtpbeta.
9. Lauroyl-CoA => 2-trans-Dodecenoyl-CoA. Lauroyl-CoA + FAD <=> 2-trans-Dodecenoyl-CoA + FADH2 (R03857, EC 1.3.3.6, 1.3.8.7). Catalysed by acyl-CoA oxidase: 140755455; acyl-CoA dehydrogenase: Mcad.
10. 2-trans-Dodecenoyl-CoA <=> (S)-3-Hydroxydodecanoyl-CoA. (S)-3-Hydroxydodecanoyl-CoA <=> 2-trans-Dodecenoyl-CoA + H2O (R04170, EC 4.2.1.17). Catalysed by enoyl-CoA hydratase: Echs1; enoyl-CoA hydratase / long-chain 3-hydroxyacyl-CoA dehydrogenase: Mtpalpha.
11. (S)-3-Hydroxydodecanoyl-CoA <=> 3-Oxododecanoyl-CoA. (S)-3-Hydroxydodecanoyl-CoA + NAD+ <=> 3-Oxododecanoyl-CoA + NADH + H+ (R04741, EC 1.1.1.211, 1.1.1.35). Catalysed by 3-hydroxyacyl-CoA dehydrogenase: 3HCD; enoyl-CoA hydratase / long-chain 3-hydroxyacyl-CoA dehydrogenase: Mtpalpha.
12. 3-Oxododecanoyl-CoA <=> Decanoyl-CoA + Acetyl-CoA. Decanoyl-CoA + Acetyl-CoA <=> CoA + 3-Oxododecanoyl-CoA (R04742, EC 2.3.1.16). Catalysed by acetyl-CoA acyltransferase 2: yip2; acetyl-CoA acyltransferase: Mtpbeta.
13. Decanoyl-CoA => trans-Dec-2-enoyl-CoA. Decanoyl-CoA + FAD <=> trans-Dec-2-enoyl-CoA + FADH2 (R04754, EC 1.3.3.6, 1.3.8.7). Catalysed by acyl-CoA oxidase: 140755455; acyl-CoA dehydrogenase: Mcad.
14. trans-Dec-2-enoyl-CoA <=> (S)-Hydroxydecanoyl-CoA. (S)-Hydroxydecanoyl-CoA <=> trans-Dec-2-enoyl-CoA + H2O (R04744, EC 4.2.1.17). Catalysed by enoyl-CoA hydratase: Echs1; enoyl-CoA hydratase / long-chain 3-hydroxyacyl-CoA dehydrogenase: Mtpalpha.
15. (S)-Hydroxydecanoyl-CoA <=> 3-Oxodecanoyl-CoA. (S)-Hydroxydecanoyl-CoA + NAD+ <=> 3-Oxodecanoyl-CoA + NADH + H+ (R04743, EC 1.1.1.211, 1.1.1.35). Catalysed by 3-hydroxyacyl-CoA dehydrogenase: 3HCD; enoyl-CoA hydratase / long-chain 3-hydroxyacyl-CoA dehydrogenase: Mtpalpha.
16. 3-Oxodecanoyl-CoA <=> Octanoyl-CoA + Acetyl-CoA. Octanoyl-CoA + Acetyl-CoA <=> CoA + 3-Oxodecanoyl-CoA (R03778, EC 2.3.1.16). Catalysed by acetyl-CoA acyltransferase 2: yip2; acetyl-CoA acyltransferase: Mtpbeta.
17. Octanoyl-CoA => trans-Oct-2-enoyl-CoA. Octanoyl-CoA + FAD <=> trans-Oct-2-enoyl-CoA + FADH2 (R03777, EC 1.3.3.6, 1.3.8.7). Catalysed by acyl-CoA oxidase: 140755455; acyl-CoA dehydrogenase: Mcad.
18. trans-Oct-2-enoyl-CoA <=> (S)-3-Hydroxyoctanoyl-CoA. (S)-3-Hydroxyoctanoyl-CoA <=> trans-Oct-2-enoyl-CoA + H2O (R04746, EC 4.2.1.17). Catalysed by enoyl-CoA hydratase: Echs1; enoyl-CoA hydratase / long-chain 3-hydroxyacyl-CoA dehydrogenase: Mtpalpha.
19. (S)-3-Hydroxyoctanoyl-CoA <=> 3-Oxooctanoyl-CoA. (S)-3-Hydroxyoctanoyl-CoA + NAD+ <=> 3-Oxooctanoyl-CoA + NADH + H+ (R04745, EC 1.1.1.211, 1.1.1.35). Catalysed by 3-hydroxyacyl-CoA dehydrogenase: 3HCD; enoyl-CoA hydratase / long-chain 3-hydroxyacyl-CoA dehydrogenase: Mtpalpha.
20. 3-Oxooctanoyl-CoA <=> Hexanoyl-CoA + Acetyl-CoA. Hexanoyl-CoA + Acetyl-CoA <=> CoA + 3-Oxooctanoyl-CoA (R04747, EC 2.3.1.16). Catalysed by acetyl-CoA acyltransferase 2: yip2; acetyl-CoA acyltransferase: Mtpbeta.
21. Hexanoyl-CoA => trans-Hex-2-enoyl-CoA. Hexanoyl-CoA + FAD <=> trans-Hex-2-enoyl-CoA + FADH2 (R04751, EC 1.3.3.6, 1.3.8.1, 1.3.8.5, 1.3.8.7). Catalysed by acyl-CoA oxidase: 140755455; butyryl-CoA dehydrogenase: Arc42 (140746344); acyl-CoA dehydrogenase: Mcad; short-chain 2-methylacyl-CoA dehydrogenase: Acade (140744752).
22. trans-Hex-2-enoyl-CoA <=> (S)-Hydroxyhexanoyl-CoA. (S)-Hydroxyhexanoyl-CoA <=> trans-Hex-2-enoyl-CoA + H2O (R04749, EC 4.2.1.17). Catalysed by enoyl-CoA hydratase: Echs1; enoyl-CoA hydratase / long-chain 3-hydroxyacyl-CoA dehydrogenase: Mtpalpha.
23. (S)-Hydroxyhexanoyl-CoA <=> 3-Oxohexanoyl-CoA. (S)-Hydroxyhexanoyl-CoA + NAD+ <=> 3-Oxohexanoyl-CoA + NADH + H+ (R04748, EC 1.1.1.211, 1.1.1.35). Catalysed by 3-hydroxyacyl-CoA dehydrogenase: 3HCD; enoyl-CoA hydratase / long-chain 3-hydroxyacyl-CoA dehydrogenase: Mtpalpha.
24. 3-Oxohexanoyl-CoA <=> Butanoyl-CoA + Acetyl-CoA. Acetyl-CoA + Butanoyl-CoA <=> CoA + 3-Oxohexanoyl-CoA (R01177, EC 2.3.1.16, 2.3.1.9). Catalysed by acetyl-CoA C-acetyltransferase: Acat1 (140744982); acetyl-CoA acyltransferase 2: yip2; acetyl-CoA acyltransferase: Mtpbeta.
25. Butanoyl-CoA => Crotonoyl-CoA. Butanoyl-CoA + FAD <=> FADH2 + Crotonoyl-CoA (R01175, EC 1.3.3.6, 1.3.8.1, 1.3.8.7). Catalysed by acyl-CoA oxidase: 140755455; butyryl-CoA dehydrogenase: Arc42; acyl-CoA dehydrogenase: Mcad; short-chain 2-methylacyl-CoA dehydrogenase: Acade.
26. Crotonoyl-CoA <=> (S)-3-Hydroxybutanoyl-CoA. (S)-3-Hydroxybutanoyl-CoA <=> Crotonoyl-CoA + H2O (R03026, EC 4.2.1.17). Catalysed by enoyl-CoA hydratase: Echs1; enoyl-CoA hydratase / long-chain 3-hydroxyacyl-CoA dehydrogenase: Mtpalpha.
27. (S)-3-Hydroxybutanoyl-CoA <=> Acetoacetyl-CoA. (S)-3-Hydroxybutanoyl-CoA + NAD+ <=> Acetoacetyl-CoA + NADH + H+ (R01975, EC 1.1.1.35). Catalysed by 3-hydroxyacyl-CoA dehydrogenase: 3HCD.
28. Acetoacetyl-CoA <=> Acetyl-CoA. 2 Acetyl-CoA <=> CoA + Acetoacetyl-CoA (R00238, EC 2.3.1.16, 2.3.1.9). Catalysed by acetyl-CoA C-acetyltransferase: Acat1; acetyl-CoA acyltransferase 2: yip2; acetyl-CoA acyltransferase: Mtpbeta.

Further reactions
Hexadecanoic acid <=> Palmitoyl-CoA. ATP + Hexadecanoic acid + CoA <=> AMP + Palmitoyl-CoA + Diphosphate (R01280, EC 6.2.1.3). Catalysed by long-chain-fatty-acid---CoA ligase: Acsl (140748306), 140753982; long-chain-fatty-acid---CoA ligase: 140752737.
L-Palmitoylcarnitine => Palmitoyl-CoA. Palmitoyl-CoA + L-Carnitine <=> CoA + L-Palmitoylcarnitine (R01923, EC 2.3.1.21). Catalysed by carnitine O-palmitoyltransferase 1, liver isoform: whd (140743613); carnitine O-palmitoyltransferase 2: CPT2 (140749534).
Glutaryl-CoA => Crotonoyl-CoA. Glutaryl-CoA + FAD <=> FADH2 + Crotonoyl-CoA + CO2 (R02487, EC 1.3.8.6). Catalysed by glutaryl-CoA dehydrogenase: 140757376.
Primary alcohol <=> Aldehyde. Primary alcohol + NAD+ <=> Aldehyde + NADH + H+ (R00623, EC 1.1.1.1). Catalysed by S-(hydroxymethyl)glutathione dehydrogenase / alcohol dehydrogenase: Fdh (140755758).
Aldehyde <=> Fatty acid. Aldehyde + NAD+ + H2O <=> Fatty acid + NADH + H+ (R00631, EC 1.2.1.3). Catalysed by aldehyde dehydrogenase family 7 member A1: Aldh7A1 (140752996).

Modules complete in this genome
beta-Oxidation, acyl-CoA synthesis (M00086)
beta-Oxidation (M00087)
